RNA degradation - Virgibacillus halodenitrificans
KEGG pathway vhl03018
Organism: Virgibacillus halodenitrificans (Prokaryotes > Bacteria > Bacilli > Virgibacillus)
The steps and any description are KEGG's general ones. This genome's genes are matched to them by orthology.
Class: Genetic Information Processing > Folding, sorting and degradation

The correct processing, quality control and turnover of cellular RNA molecules are critical to many aspects in the expression of genetic information. In eukaryotes, two major pathways of mRNA decay exist and both pathways are initiated by poly(A) shortening of the mRNA. In the 5' to 3' pathway, this is followed by decapping which then permits the 5' to 3' exonucleolytic degradation of transcripts. In the 3' to 5' pathway, the exosome, a large multisubunit complex, plays a key role. The exosome exists in archaeal cells, too. In bacteria, endoribonuclease E, a key enzyme involved in RNA decay and processing, organizes a protein complex called degradosome. RNase E or R interacts with the phosphate-dependent exoribonuclease polynucleotide phosphorylase, DEAD-box helicases, and additional factors in the RNA-degrading complex.

## Genes
* BME96_13155: phosphopyruvate hydratase [K01689; EC 4.2.1.11]
* BME96_10520: polyribonucleotide nucleotidyltransferase [K00962; EC 2.7.7.8]
* BME96_13120: ribonuclease R [K12573; EC 3.1.13.1]
* BME96_02310: DEAD/DEAH box helicase [K05592; EC 5.6.2.7]
* BME96_09585: ATP-dependent DNA helicase [K03654; EC 5.6.2.4]
* BME96_17165: ATP-dependent DNA helicase RecQ [K03654; EC 5.6.2.4]
* BME96_16905: transcription termination factor Rho [K03628]
* BME96_10390: ribonuclease Y [K18682; EC 3.1.-.-]
* BME96_11505: ribonuclease J [K12574; EC 3.1.-.-]
* BME96_07595: 6-phosphofructokinase [K00850; EC 2.7.1.11]
* BME96_08505: molecular chaperone DnaK [K04043]
* BME96_02550: chaperonin GroL [K04077; EC 5.6.1.7]
* BME96_10330: RNA chaperone Hfq [K03666]
